# Quorum sensing - Olivibacter sp. LS-1
KEGG pathway oli02024
Organism: Olivibacter sp. LS-1 (Prokaryotes > Bacteria > Bacteroidota > Olivibacter)
Derived from the reference map by orthology, which does not show that the pathway is active here.
Class: Cellular Processes > Cellular community - prokaryotes

Quorum sensing (QS) is a regulatory system that allows bacteria to share information about cell density and adjust gene expression accordingly. All QS bacteria produce and release chemical signal molecules called autoinducers (AIs) that increase in concentration as a function of cell density. The most commonly studied AIs belong to one of the following three categories: acylated homoserine lactones, also referred to as AI-1, used by Gram-negative bacteria; peptide signals, used by Gram-positive bacteria; and AI-2, used by both Gram-negative and Gram-positive bacteria. QS can be divided into at least 4 steps: production of AIs by the bacterial cell; release of AIs, either actively or passively, into the surrounding environment; recognition of AIs by specific receptors; and leading to changes in gene regulation once they exceed a threshold concentration. The processes controlled by QS include virulence, competence, conjugation, antibiotic production, motility, sporulation, and biofilm formation.

Genes:
FKG96_04470: anthranilate synthase component I family protein [K01657; EC 4.1.3.27]
FKG96_04475: aminodeoxychorismate/anthranilate synthase component II [K01658; EC 4.1.3.27]
FKG96_20155: ABC transporter substrate-binding protein [K01999]
FKG96_14335: long-chain fatty acid--CoA ligase [K01897; EC 6.2.1.3]
FKG96_24075: long-chain fatty acid--CoA ligase [K01897; EC 6.2.1.3]
ribD (FKG96_14735): bifunctional diaminohydroxyphosphoribosylaminopyrimidine deaminase/5-amino-6-(5-phosphoribosylamino)uracil reductase RibD [K11752; EC 3.5.4.26, 1.1.1.193]
FKG96_04380: efflux transporter outer membrane subunit [K18139]
FKG96_10360: efflux transporter outer membrane subunit [K18139]
FKG96_11550: TolC family protein [K18139]
FKG96_22110: TolC family protein [K18139]
FKG96_25650: efflux transporter outer membrane subunit [K18139]
FKG96_00855: peptidase domain-containing ABC transporter [K20344]
FKG96_17600: peptidase domain-containing ABC transporter [K20344]
FKG96_00850: HlyD family efflux transporter periplasmic adaptor subunit [K20345]
FKG96_17595: HlyD family efflux transporter periplasmic adaptor subunit [K20345]
yidC (FKG96_15125): membrane protein insertase YidC [K03217]
FKG96_12660: protein translocase subunit SecDF [K12257]
secE (FKG96_09030): preprotein translocase subunit SecE [K03073]
secG (FKG96_00535): preprotein translocase subunit SecG [K03075]
secY (FKG96_05615): preprotein translocase subunit SecY [K03076]
yajC (FKG96_17165): preprotein translocase subunit YajC [K03210]
secA (FKG96_00260): preprotein translocase subunit SecA [K03070; EC 7.4.2.8]
ftsY (FKG96_23495): signal recognition particle-docking protein FtsY [K03110]
FKG96_04145: signal recognition particle protein [K03106; EC 3.6.5.4]
FKG96_15955: response regulator transcription factor [K07692]
FKG96_00145: phospholipase C, phosphocholine-specific [K01114; EC 3.1.4.3]
FKG96_05785: phospholipase C, phosphocholine-specific [K01114; EC 3.1.4.3]
FKG96_02410: hypothetical protein [K20483; EC 3.13.2.4]
FKG96_20305: hypothetical protein [K20483; EC 3.13.2.4]

Compounds on the reference map, across all species:
Oxygen; Orthophosphate; Sulfate; Succinate semialdehyde; 4-Aminobutanoate; L-Noradrenaline; L-Adrenaline; L-Fucose; N-Butyryl-L-homoserine lactone; N-(3-Oxooctanoyl)homoserine lactone; N-Heptanoylhomoserine lactone; N-(3-Hydroxy-7-cis-tetradecenoyl)homoserine lactone; 2-Heptyl-3-hydroxy-quinolone; AI-2; 3',5'-Cyclic diGMP; CAI-1; N-Acyl-L-homoserine lactone; cis-11-Methyl-2-dodecenoic acid; 2-Heptyl-4(1H)-quinolone; N-(4-Coumaroyl)-L-homoserine lactone; (4S)-4-Hydroxy-5-phosphooxypentane-2,3-dione; N-(3-Hydroxybutanoyl)-L-homoserine lactone; N-Hexanoyl-L-homoserine lactone; N-(3-Oxohexanoyl)-L-homoserine lactone; N-Octanoyl-L-homoserine lactone; N-3-Hydroxyoctanoyl-L-homoserine lactone; N-3-Oxo-dodecanoyl-L-homoserine lactone; cis-2-Dodecenoic acid; AIP-1; CSP; CSP; Blp; SHP2; SHP3; cCF10; iCF10; cAD1; iAD1; ComX pheromone; PhrA pentapeptide; PhrC pentapeptide; PhrE pentapeptide; PhrF pentapeptide; PhrG pentapeptide; PhrH pentapeptide; PhrK pentapeptide; NprX peptide; PapR peptide; AIP-2; AIP-3; AIP-4; AgrD peptide; AgrD1 peptide; GBAP; R-THMF

Related pathways:
Flagellar assembly
